Cell cycle organisation > cell cycle control > cyclin-dependent regulation > cyclin activities > cyclin (CYCH)
Erigeron canadensis, MapMan bin assignment (PLAZA 5.0)

Identifier: 13.1.1.1.5
Parent bin: Cell cycle organisation > cell cycle control > cyclin-dependent regulation > cyclin activities

Genes assigned to this bin (1):
- ECA236G0643
